# Glycine, serine and threonine metabolism - Candidatus Nitrotoga arctica
KEGG pathway narc00260
Organism: Candidatus Nitrotoga arctica (Prokaryotes > Bacteria > Betaproteobacteria > Nitrotoga)
The steps and any description are KEGG's general ones. This genome's genes are matched to them by orthology.
Class: Metabolism > Amino acid metabolism

[Threonine biosynthesis, aspartate => homoserine => threonine (module M00018, complete in this genome)]
1. L-Aspartate => 4-Phospho-L-aspartate. ATP + L-Aspartate <=> ADP + 4-Phospho-L-aspartate (R00480, EC 2.7.2.4). Catalysed by aspartate kinase: NTG6680_1145.
2. 4-Phospho-L-aspartate => L-Aspartate 4-semialdehyde. L-Aspartate 4-semialdehyde + Orthophosphate + NADP+ <=> 4-Phospho-L-aspartate + NADPH + H+ (R02291, EC 1.2.1.11). Catalysed by aspartate-semialdehyde dehydrogenase: usg (NTG6680_0677).
3. L-Aspartate 4-semialdehyde <=> L-Homoserine. L-Homoserine + NAD+ <=> L-Aspartate 4-semialdehyde + NADH + H+ (R01773, EC 1.1.1.3). Catalysed by homoserine dehydrogenase: hom (NTG6680_0374). Alternatively: L-Homoserine + NADP+ <=> L-Aspartate 4-semialdehyde + NADPH + H+ (R01775, EC 1.1.1.3). Catalysed by homoserine dehydrogenase: hom.
4. L-Homoserine => O-Phospho-L-homoserine. ATP + L-Homoserine <=> ADP + O-Phospho-L-homoserine (R01771, EC 2.7.1.39). Catalysed by homoserine kinase type II: thrB (NTG6680_0151).
5. O-Phospho-L-homoserine => L-Threonine. O-Phospho-L-homoserine + H2O <=> L-Threonine + Orthophosphate (R01466, EC 4.2.3.1). Catalysed by threonine synthase: thrC (NTG6680_0375).

[Serine biosynthesis, glycerate-3P => serine (module M00020, complete in this genome)]
1. 3-Phospho-D-glycerate <=> 3-Phosphonooxypyruvate. 3-Phospho-D-glycerate + NAD+ <=> 3-Phosphonooxypyruvate + NADH + H+ (R01513, EC 1.1.1.95). Catalysed by D-3-phosphoglycerate dehydrogenase / 2-oxoglutarate reductase: NTG6680_2184.
2. 3-Phosphonooxypyruvate <=> O-Phospho-L-serine. O-Phospho-L-serine + 2-Oxoglutarate <=> 3-Phosphonooxypyruvate + L-Glutamate (R04173, EC 2.6.1.52). Catalysed by phosphoserine aminotransferase: serC (NTG6680_2185).
3. O-Phospho-L-serine => L-Serine. O-Phospho-L-serine + H2O <=> L-Serine + Orthophosphate (R00582, EC 3.1.3.3). Catalysed by phosphoserine phosphatase: NTG6680_2612.

[Glycine cleavage system (module M00621, complete in this genome)]
1. Glycine + Lipoylprotein <=> [Protein]-S8-aminomethyldihydrolipoyllysine + CO2 (R03425, EC 1.4.4.2). Catalysed by glycine cleavage system P protein (glycine dehydrogenase): gcvP (NTG6680_3113).
2. [Protein]-S8-aminomethyldihydrolipoyllysine + Tetrahydrofolate <=> Dihydrolipoylprotein + 5,10-Methylenetetrahydrofolate + Ammonia (R04125, EC 2.1.2.10). Catalysed by glycine cleavage system T protein (aminomethyltransferase): gcvT (NTG6680_3111).
3. Dihydrolipoylprotein => Lipoylprotein. Dihydrolipoylprotein + NAD+ <=> Lipoylprotein + NADH + H+ (R03815, EC 1.8.1.4). Catalysed by dihydrolipoyl dehydrogenase: odhL (NTG6680_2394), NTG6680_2694.
4. From the substrate of step 2: Glycine + Tetrahydrofolate => Ammonia + 5,10-Methylenetetrahydrofolate. Glycine + Tetrahydrofolate + NAD+ <=> 5,10-Methylenetetrahydrofolate + Ammonia + CO2 + NADH + H+ (R01221, EC 1.4.1.27). Catalysed by glycine cleavage system P protein (glycine dehydrogenase): gcvP; dihydrolipoyl dehydrogenase: odhL, NTG6680_2694; glycine cleavage system T protein (aminomethyltransferase): gcvT; glycine cleavage system H protein: gcvH (NTG6680_3112).

[Further reactions]
* Glycine <=> L-Serine. 5,10-Methylenetetrahydrofolate + Glycine + H2O <=> Tetrahydrofolate + L-Serine (R00945, EC 2.1.2.1). Catalysed by glycine hydroxymethyltransferase: glyA (NTG6680_2941).
* L-Serine => Pyruvate. L-Serine <=> Pyruvate + Ammonia (R00220, EC 4.3.1.19). Catalysed by threonine dehydratase: ilvA (NTG6680_0201).
* Glycine <=> Glyoxylate. Glycine + 2-Oxoglutarate <=> Glyoxylate + L-Glutamate (R00372, EC 2.6.1.44). Catalysed by alanine-glyoxylate transaminase / serine-glyoxylate transaminase / serine-pyruvate transaminase: NTG6680_0565.
* L-Threonine => 2-Oxobutanoate. L-Threonine <=> 2-Oxobutanoate + Ammonia (R00996, EC 4.3.1.19). Catalysed by threonine dehydratase: ilvA.
* L-Serine <=> Hydroxypyruvate. L-Serine + Pyruvate <=> Hydroxypyruvate + L-Alanine (R00585, EC 2.6.1.51). Catalysed by alanine-glyoxylate transaminase / serine-glyoxylate transaminase / serine-pyruvate transaminase: NTG6680_0565.
* L-Serine <=> Glycine. L-Serine + Glyoxylate <=> Hydroxypyruvate + Glycine (R00588, EC 2.6.1.45). Catalysed by alanine-glyoxylate transaminase / serine-glyoxylate transaminase / serine-pyruvate transaminase: NTG6680_0565.
* L-Serine => Phosphatidylserine. CDP-diacylglycerol + L-Serine <=> CMP + Phosphatidylserine (R01800, EC 2.7.8.8). Catalysed by CDP-diacylglycerol---serine O-phosphatidyltransferase: NTG6680_2858.
* L-Serine => L-Tryptophan. L-Serine + Indoleglycerol phosphate <=> L-Tryptophan + D-Glyceraldehyde 3-phosphate + H2O (R02722, EC 4.2.1.20). Catalysed by tryptophan synthase alpha chain: trpA (NTG6680_0682); tryptophan synthase beta chain: trpB (NTG6680_0681).
* 2-Phospho-D-glycerate <=> 3-Phospho-D-glycerate (R01518, EC 5.4.2.12). Catalysed by 2,3-bisphosphoglycerate-independent phosphoglycerate mutase: gpmM (NTG6680_0722).

[Modules complete in this genome]
* Serine biosynthesis, glycerate-3P => serine (M00020)
* Threonine biosynthesis, aspartate => homoserine => threonine (M00018)
* Glycine cleavage system (M00621)
